XMP biosynthesis via salvage pathway in Kluyvera genomosp. 2

Class: Purine metabolism. Proteins placed by automatic annotation (unreviewed entries).

Sub-pathway: XMP from xanthine
Step 1 of 1: xanthine phosphoribosyltransferase (EC 2.4.2.22); hypoxanthine phosphoribosyltransferase (EC 2.4.2.8). Genes: gpt (C8256_21805, A0A2T2XWM0)
  XMP + diphosphate = xanthine + 5-phospho-alpha-D-ribose 1-diphosphate [RHEA:10800]
  IMP + diphosphate = hypoxanthine + 5-phospho-alpha-D-ribose 1-diphosphate [RHEA:17973]
  GMP + diphosphate = guanine + 5-phospho-alpha-D-ribose 1-diphosphate [RHEA:25424]
